Chorismate biosynthesis

Organism: Quercus lobata
Source: Plant Reactome R-QLO-1119430; GO: chorismate biosynthetic process (GO:0009423)

Inferred computationally, by protein orthology, from the curated rice pathway; names of forms and residue numbers follow that pathway's proteins.

Parent pathway: Amino acid biosynthesis

Steps in order:

1. 2-dehydro-3-deoxyphosphoheptonate aldolase
Equation: D-erythrose-4-phosphate + H2O + PEP => 3-deoxy-D-arabino-heptulosonate-7-phosphate + Pi
Takes place in: plastid stroma
Catalyst: 3-deoxy-7-phosphoheptulonate synthase, 3-deoxy-7-phosphoheptulonate synthase activity (EC 2.5.1.54)
Where:
  PEP = phosphonatoenolpyruvate
  3-deoxy-D-arabino-heptulosonate-7-phosphate = 7-phospho-2-dehydro-3-deoxy-D-arabino-heptonic acid
  3-deoxy-7-phosphoheptulonate synthase = any of LOC115971165, LOC115972404, Homologues of phospho-2-dehydro-3-deoxyheptonate aldolase (LOC_OS08G37790.1)
  Homologues of phospho-2-dehydro-3-deoxyheptonate aldolase (LOC_OS08G37790.1) = any of LOC115968661, QL06p048450, QL93p0281_0003
Followed by: step 2

2. 3-dehydroquinate synthase
Equation: 3-deoxy-D-arabino-heptulosonate-7-phosphate => 3DHQ + Pi
Takes place in: plastid stroma
Catalyst: LOC115994289, 3-dehydroquinate synthase activity (EC 4.2.3.4)
Where:
  3DHQ = 3-dehydroquinate
Followed by: step 3

3. 3-dehydroquinate dehydratase
Equation: 3DHQ => 3-dehydro-shikimate + H2O
Takes place in: plastid stroma
Catalyst: Homologues of bifunctional 3-dehydroquinate dehydratase/shikimate dehydrogenase,chloroplast precursor (LOC_OS01G27750.1), 3-dehydroquinate dehydratase activity (EC 4.2.1.10)
Where:
  3-dehydro-shikimate = 3-dehydroshikimic acid
  Homologues of bifunctional 3-dehydroquinate dehydratase/shikimate dehydrogenase,chloroplast precursor (LOC_OS01G27750.1) = any of LOC115979262, LOC115994495, LOC115979263
Followed by: step 4

4. Shikimate 5-dehydrogenase
Equation: 3-dehydro-shikimate + NADPH => SKM + NADP+
Takes place in: plastid stroma
Catalyst: Homologues of bifunctional 3-dehydroquinate dehydratase/shikimate dehydrogenase,chloroplast precursor (LOC_OS01G27750.1), shikimate 3-dehydrogenase (NADP+) activity (EC 1.1.1.25)
Where:
  SKM = shikimic acid
Followed by: step 5

5. shikimate-kinase
Equation: SKM + ATP => SKMP + ADP
Takes place in: plastid stroma
Catalyst: Shikimate kinase, shikimate kinase activity (EC 2.7.1.71)
Where:
  SKMP = 3-phosphoshikimic acid
  Shikimate kinase = any of Homologues of shikimate kinase (LOC_OS04G54800.1), LOC115972264, SKL1, QL12p001513
  Homologues of shikimate kinase (LOC_OS04G54800.1) = any of QL02p035413, LOC115994933
Followed by: step 6

6. 3-phosphoshikimate 1-carboxyvinyltransferase
Equation: SKMP + PEP => 5-enolpyruvyl-shikimate-3-phosphate + Pi
Takes place in: plastid stroma
Catalyst: Homologues of 3-phosphoshikimate 1-carboxyvinyltransferase (LOC_OS06G04280.1), 3-phosphoshikimate 1-carboxyvinyltransferase activity (EC 2.5.1.19)
Where:
  5-enolpyruvyl-shikimate-3-phosphate = 5-O-(1-carboxyvinyl)-3-phosphoshikimic acid
  Homologues of 3-phosphoshikimate 1-carboxyvinyltransferase (LOC_OS06G04280.1) = any of LOC115955040, QL08p052732
Followed by: step 7

7. Chorismate synthase
Equation: 5-enolpyruvyl-shikimate-3-phosphate + Pi => CRSM
Takes place in: plastid stroma
Catalyst: EMB1144, chorismate synthase activity (EC 4.2.3.5)
Where:
  CRSM = chorismic acid

Participating genes (17): EMB1144, LOC115955040, LOC115968661, LOC115971165, LOC115972264, LOC115972404, LOC115979262, LOC115979263, LOC115994289, LOC115994495, LOC115994933, QL02p035413, QL06p048450, QL08p052732, QL12p001513, QL93p0281_0003, SKL1